Organism: Gemmatimonas aurantiaca T-27. Proteins placed by automatic annotation (unreviewed entries).

Sub-pathway: AMP from IMP
Step 1 of 2: adenylosuccinate synthase (EC 6.3.4.4). Genes: purA (GAU_0907, C1A6T9)
  IMP + L-aspartate + GTP = N(6)-(1,2-dicarboxyethyl)-AMP + GDP + phosphate + 2 H(+) [RHEA:15753]
Step 2 of 2: adenylosuccinate lyase (EC 4.3.2.2). Genes: purB (GAU_1731, C1A3U8)
  N(6)-(1,2-dicarboxyethyl)-AMP = fumarate + AMP [RHEA:16853]
  (2S)-2-[5-amino-1-(5-phospho-beta-D-ribosyl)imidazole-4-carboxamido]succinate = 5-amino-1-(5-phospho-beta-D-ribosyl)imidazole-4-carboxamide + fumarate [RHEA:23920]

Pathway: AMP biosynthesis via de novo pathway (purine metabolism) in Gemmatimonas aurantiaca T-27.
